Sucrose metabolism in Gracilibacillus halophilus YIM-C55.5

Class: Glycan biosynthesis. Proteins placed by automatic annotation (unreviewed entries).

Other members. Genes: J416_09764 (N4WBM8)
